Inorganic Ion Transport and Metabolism in Paenibacillus mucilaginosus 3016
Subsystem of EMBL GEMs Paenibacillus mucilaginosus 3016, a genome-scale metabolic model of Paenibacillus mucilaginosus 3016. It holds 32 reactions and 20 genes.
The model file names no subsystems; reactions are grouped by the subsystem or pathway that their identifiers have in BiGG, VMH, KEGG or MetaCyc, so a group may be only a fragment of its pathway.

1. Calcium (Ca+2) transport out via proton antiport (periplasm) (CA2t3pp)
   Calcium [cytosol] + H+ [periplasm] → H+ [cytosol] + Calcium [periplasm]
   Genes: WP_013917594.1

2. Cadmium (+2) transport in via permease (no H+) (CD2tpp)
   Cadmium [periplasm] → Cadmium [cytosol]
   Genes: WP_013919161.1 or WP_013919260.1

3. Chloride transport out via proton antiport (2:1) (periplasm) (CLt3_2pp)
   H+ [cytosol] + 2 Chloride [periplasm] → 2 Chloride [cytosol] + H+ [periplasm]

4. Cobalt transport in via permease (no H+) (COBALT2tpp)
   Co2+ [periplasm] → Co2+ [cytosol]
   Genes: WP_013919161.1 or WP_013919260.1

5. Cuprous Oxidase (Cu+1) (CU1Opp), EC 1.16.3
   4 Cu+ + 4 H+ + O2 → 4 Cu2+ + 2 H2O  (periplasm)
   Genes: WP_014369840.1

6. Copper transport in via permease (no H+) (CU2tpp)
   Cu2+ [periplasm] → Cu2+ [cytosol]
   Genes: WP_013919161.1 or WP_013919260.1

7. FMNH2-dependent monooxygenase (FDMO), EC 1.14.14.5
   Reduced FMN + Isethionic acid + O2 → FMN + Glycolaldehyde + H+ + H2O + Sulfite  (cytosol)
   Genes: WP_014370175.1

8. FMNH2-dependent monooxygenase (methanesulfonate) (FDMO2), EC 1.14.14.5
   Reduced FMN + Methanesulfonate + O2 → Formaldehyde + FMN + H+ + H2O + Sulfite  (cytosol)
   Genes: WP_014370175.1

9. FMNH2-dependent monooxygenase (ethanesulfonate) (FDMO3)
   Ethanesulfonate + Reduced FMN + O2 → Acetaldehyde + FMN + H+ + H2O + Sulfite  (cytosol)
   Genes: WP_014370175.1

10. FMNH2-dependent monooxygenase (butanesulfonate) (FDMO4), EC 1.14.14.5
   Butanesulfonate + Reduced FMN + O2 → Butanal + FMN + H+ + H2O + Sulfite  (cytosol)
   Genes: WP_014370175.1

11. FMNH2-dependent monooxygenase (sulfoacetate) (FDMO6)
   Reduced FMN + O2 + Sulfoacetate → FMN + Glyoxylate + H+ + H2O + Sulfite  (cytosol)
   Genes: WP_014370175.1

12. Iron (II) transport via ABC system (periplasm) (FE2abcpp)
   ATP [cytosol] + H2O [cytosol] + Fe2+ [periplasm] → ADP [cytosol] + Fe2+ [cytosol] + H+ [cytosol] + Phosphate [cytosol]
   Genes: WP_014370554.1

13. Iron (+2) transport in via permease (no H+) (FE2tpp)
   Fe2+ [periplasm] → Fe2+ [cytosol]
   Genes: WP_013919161.1 or WP_013919260.1

14. Fe-enterobactin transport via ABC system (periplasm) (FEENTERabcpp), EC 3.6.3.34
   ATP [cytosol] + H2O [cytosol] + Fe-enterobactin [periplasm] → ADP [cytosol] + Fe-enterobactin [cytosol] + H+ [cytosol] + Phosphate [cytosol]
   Genes: WP_013916846.1 and WP_013916848.1 and WP_014370218.1 and WP_014370219.1

15. Fe-enterobactin reduction (Fe(III)-unloading) (FEENTERR3)
   2 Fe-enterobactin + Reduced riboflavin → 2 Enterochelin + 2 Fe2+ + 2 H+ + Riboflavin  (cytosol)

16. Enterochelin transport (secretion periplasm) (FEENTERtex)
   Enterochelin [periplasm] + H+ [periplasm] → H+ [cytosol] + Enterochelin [extracellular space]

17. Ferroxidase (FEROpp), EC 1.16.3.1
   4 Fe2+ + 4 H+ + O2 → 4 Fe3+ + 2 H2O  (periplasm)
   Genes: WP_014369840.1

18. Potassium transport out via proton antiport (periplasm) (Kt3pp)
   Potassium [cytosol] + H+ [periplasm] → H+ [cytosol] + Potassium [periplasm]
   Genes: WP_014369164.1

19. Magnesium (Mg+2) ABC transporter (ubtake, periplasm) (MG2uabcpp), EC 3.6.3.2
   ATP [cytosol] + H2O [cytosol] + Magnesium [periplasm] → ADP [cytosol] + H+ [cytosol] + Magnesium [cytosol] + Phosphate [cytosol]
   Genes: WP_013914782.1

20. Manganese transport in via permease (no H+) (MN2tpp)
   Mn2+ [periplasm] → Mn2+ [cytosol]
   Genes: WP_013919161.1 or WP_013919260.1

21. Molybdate transport via ABC system (periplasm) (MOBDabcpp), EC 3.6.3.29
   ATP [cytosol] + H2O [cytosol] + Molybdate [periplasm] → ADP [cytosol] + H+ [cytosol] + Molybdate [cytosol] + Phosphate [cytosol]
   Genes: WP_013916777.1 and WP_013916778.1 and WP_013916779.1 and WP_014370172.1

22. Nitrious oxide transport (diffusion) (N2Otpp)
   Nitrous oxide [periplasm] ⇌ Nitrous oxide [cytosol]
   Genes: none (spontaneous)

23. Sodium transport out via proton antiport (cytoplasm to periplasm) (NAt3pp)
   Sodium [cytosol] + H+ [periplasm] → H+ [cytosol] + Sodium [periplasm]
   Genes: WP_013920182.1 or WP_014368745.1 or WP_014369164.1

24. Ammonia reversible transport (periplasm) (NH4tpp)
   Ammonium [periplasm] ⇌ Ammonium [cytosol]
   Genes: none (spontaneous)

25. Nickle (Ni+2) transport out via proton antiport (periplasm) (NI2t3pp)
   Nickel [cytosol] + H+ [periplasm] → H+ [cytosol] + Nickel [periplasm]

26. O2 transport via diffusion (periplasm) (O2tpp)
   O2 [periplasm] ⇌ O2 [cytosol]
   Genes: none (spontaneous)

27. Phosphate reversible transport via symport (periplasm) (PIt2rpp)
   H+ [periplasm] + Phosphate [periplasm] ⇌ H+ [cytosol] + Phosphate [cytosol]
   Genes: WP_014370059.1

28. Sulfate transport via ABC system (periplasm) (SULabcpp), EC 3.6.3.25
   ATP [cytosol] + H2O [cytosol] + Sulfate [periplasm] → ADP [cytosol] + H+ [cytosol] + Phosphate [cytosol] + Sulfate [cytosol]
   Genes: WP_013916777.1 and WP_013916778.1 and WP_013916779.1 and WP_014370172.1

29. Thiosulfate transport via ABC system (periplasm) (TSULabcpp), EC 3.6.3.25
   ATP [cytosol] + H2O [cytosol] + Thiosulfate [periplasm] → ADP [cytosol] + H+ [cytosol] + Phosphate [cytosol] + Thiosulfate [cytosol]
   Genes: WP_013916777.1 and WP_013916778.1 and WP_013916779.1 and WP_014370172.1

30. Zinc transport in via permease (no H+) (ZN2tpp)
   Zinc [periplasm] → Zinc [cytosol]
   Genes: WP_013919161.1 or WP_013919260.1

31. Nitrite transport in via proton symport, reversible (periplasm) (NO2t2rpp)
   H+ [periplasm] + Nitrite [periplasm] ⇌ H+ [cytosol] + Nitrite [cytosol]
   Genes: WP_013918326.1

32. Nitrate transport in via nitrite antiport (periplasm) (NO3t7pp)
   Nitrite [cytosol] + Nitrate [periplasm] → Nitrate [cytosol] + Nitrite [periplasm]
   Genes: WP_013918326.1

Genes: WP_013917594.1, WP_013919161.1, WP_013919260.1, WP_014369840.1, WP_014370175.1, WP_014370554.1, WP_013916846.1, WP_013916848.1, WP_014370218.1, WP_014370219.1, WP_014369164.1, WP_013914782.1, WP_013916777.1, WP_013916778.1, WP_013916779.1, WP_014370172.1, WP_013920182.1, WP_014368745.1, WP_013918326.1, WP_014370059.1